# Biosynthesis of various alkaloids - Sphingomonas sanxanigenens
KEGG pathway ssan00996
Organism: Sphingomonas sanxanigenens (Prokaryotes > Bacteria > Alphaproteobacteria > Sphingomonas)
Genes are placed on KEGG's reference pathway by orthology. The organism may not use every step.
Class: Metabolism > Biosynthesis of other secondary metabolites

[Reactions]
* Feruloyl-CoA => 4-Hydroxy-3-methoxyphenyl-beta-hydroxypropanoyl-CoA. Feruloyl-CoA + H2O <=> 4-Hydroxy-3-methoxyphenyl-beta-hydroxypropanoyl-CoA (R05772, EC 4.1.2.61). Catalysed by feruloyl-CoA hydratase/lyase: NX02_02990.
* 4-Hydroxy-3-methoxyphenyl-beta-hydroxypropanoyl-CoA <=> 4-Hydroxy-3-methoxy-benzaldehyde + Acetyl-CoA (R05773, EC 4.1.2.61). Catalysed by feruloyl-CoA hydratase/lyase: NX02_02990.

[Compounds on the reference map, across all species]
Acetyl-CoA; Phosphoenolpyruvate; L-Tryptophan; L-Phenylalanine; Malonyl-CoA; Anthranilate; Benzoate; Cholesterol; p-Coumaroyl-CoA; Chorismate; Prephenate; Caffeoyl-CoA; Feruloyl-CoA; trans-Cinnamate; Shikimate; 2-Methylpropanoyl-CoA; Squalene; 4-Hydroxy-3-methoxy-benzaldehyde; Salicylate; (S)-2,3-Epoxysqualene; Caffeate; Ferulate; Ephedrine; Camptothecin; (+)-(1S,2S)-Pseudoephedrine; N-Methylanthranilate; 3-alpha(S)-Strictosidine; (R)-2-Methylimino-1-phenylpropan-1-ol; N-Acetylanthranilate; Cinchonine; Solanidine; Capsaicin; 4-Hydroxy-3-methoxyphenyl-beta-hydroxypropanoyl-CoA; D-Cathine; Cathinone; Euphol; Hopane-29-acetate; Azadirachtin A; Cucurbitacin B; Cucurbitacin C; Cucurbitacin D; Cucurbitacin E; Cucurbitacin I; Acronycine; Dictamnine; Melicopicine; Peganine; Rutacridone; Skimmianine; Solanine; Tomatidine; Tomatine; Cinchonidine; N-Methylanthraniloyl-CoA; 1,3-Dihydroxy-N-methylacridone; Vanillylamine; 4-Hydroxy-2-quinolone; (-)-Norephedrine; Platydesmine; Pumiloside; Strictosamide; Deoxypumiloside; Cinchoninone; Cinchonamine; Corynantheal; Pyruvophenone; 8-Methyl-6-nonenoic acid; Cucurbitadienol; 11-Oxocucurbitadienol; (6E)-8-Methylnon-6-enoyl-CoA; 19-Hydroxycucurbitadienol; 19,25-Dihydroxycucurbitadienol; Deacetylcucurbitacin C; 11-Carbonyl-20beta-hydroxycucurbitadienol; 11-Carbonyl-2beta,20beta-dihydroxycucurbitadienol; 22-Hydroxycholesterol; 22,26-Dihydroxycholesterol; 16alpha,22,26-Trihydroxycholesterol

[Related pathways]
* Glycolysis / Gluconeogenesis; Steroid biosynthesis; Phenylalanine, tyrosine and tryptophan biosynthesis
